Propanoate degradation in Fluviispira sanaruensis

Class: Organic acid metabolism. Proteins placed by automatic annotation (unreviewed entries).

Member: methylisocitrate lyase (EC 4.1.3.30). Genes: JCM31447_311300 (A0A4V0P236)
  (2S,3R)-3-hydroxybutane-1,2,3-tricarboxylate = pyruvate + succinate [RHEA:16809]
